One subsystem of EMBL GEMs Arsenicibacter rosenii SM 1, a genome-scale metabolic model of Arsenicibacter rosenii SM 1: 3 reactions and 2 genes.
The model file names no subsystems; reactions are grouped by the subsystem or pathway that their identifiers have in BiGG, VMH, KEGG or MetaCyc, so a group may be only a fragment of its pathway.

1. Glycine C acetyltransferase  irreversible, EC 2.3.1.37
   L-2-Amino-3-oxobutanoate + CoA → Acetyl-CoA + Glycine  (cytosol)
   Genes: WP_071502862.1

2. L-allo-Threonine Aldolase, EC 4.1.2.5
   L-Allo-threonine → Acetaldehyde + Glycine  (cytosol)
   Genes: WP_071504716.1

3. Threonine aldolase, EC 4.1.2.5
   L-Threonine → Acetaldehyde + Glycine  (cytosol)
   Genes: WP_071504716.1

Subsystem: Glycine, serine, alanine, and threonine metabolism